One subsystem of Gut microbiome atlas model msp_0607, a genome-scale metabolic model of unclassified Prevotellaceae (metagenomic species pangenome msp_0607): 9 reactions.
The model file names no subsystems; reactions are grouped by the subsystem or pathway that their identifiers have in BiGG, VMH, KEGG or MetaCyc, so a group may be only a fragment of its pathway.

- NADPH + D-Glucose + H+ -> NADP + Sorbitol in the cytosol. alpha-D-Glucose:NADP+ 1-oxidoreductase (EC 1.1.1.21), no gene assigned.
- D-mannose-6-phosphate <-> D-Mannose1-phosphate in the cytosol. D-Mannose 6-phosphate 1,6-phosphomutase (EC 5.4.2.8), no gene assigned.
- GTP + D-Mannose1-phosphate <-> PPi + GDP-mannose in the cytosol. GTP:alpha-D-mannose-1-phosphate guanylyltransferase (EC 2.7.7.13), no gene assigned.
- GDP-mannose -> H2O + GDP-4-dehydro-D-rhamnose in the cytosol. GDPmannose 4,6-hydro-lyase (EC 4.2.1.47), no gene assigned.
- NADPH + H+ + GDP-4-dehydro-D-rhamnose -> NADP + GDP-L-fucose in the cytosol. GDP-L-fucose:NADP+ 4-oxidoreductase (3,5-epimerizing) (EC 1.1.1.271), no gene assigned.
- L-Rhamnose <-> L-Rhamnulose in the cytosol. L-Rhamnose ketol-isomerase (EC 5.3.1.14), no gene assigned.
- ATP + L-Rhamnulose <-> ADP + L-Rhamnulose 1-phosphate in the cytosol. ATP:L-rhamnulose 1-phosphotransferase (EC 2.7.1.5), no gene assigned.
- L-Fucose <-> L-Fuculose in the cytosol. L-Fucose ketol-isomerase (EC 5.3.1.25), no gene assigned.
- H+ + D-Fructose + Protein N-pros-phosphohistidine -> D-fructose-1-phosphate + Protein histidine in the cytosol. Protein-N(pai)-phosphohistidine:sugar N(pai)-phosphotransferase (EC 2.7.1.69), no gene assigned.

Subsystem: Fructose and mannose metabolism